EMBL GEMs Pelagibacterium halotolerans B2: Vitamins and Cofactor Biosynthesis
Organism: Pelagibacterium halotolerans B2
4 reactions and 4 genes.
The model file names no subsystems; reactions are grouped by the subsystem or pathway that their identifiers have in BiGG, VMH, KEGG or MetaCyc, so a group may be only a fragment of its pathway.

- CoA + H2O → 2 H+ + Pantetheine 4'-phosphate + Adenosine 3',5'-bisphosphate in the cytosol. Acyl Carrier Protein Synthase (EC 3.6.1.-), encoded by WP_050811693.1.
- D-4'-Phosphopantothenate + CTP + L-Cysteine → N-((R)-4-Phosphopantothenoyl)-L-cysteine + CDP + H+ + Phosphate in the cytosol. Phosphopantothenate-cysteine ligase (EC 6.3.2.5), encoded by WP_083824168.1.
- 2 S-Adenosyl-L-methionine + Coproporphyrinogen III + 2 NADPH + 2 Ferredoxin (oxidized form 4:2) → 2 CO2 + 2 5'-Deoxyadenosine + 2 H+ + 2 L-Methionine + 2 NADP+ + Protoporphyrinogen IX + 2 Ferredoxin (reduced form 4:2) in the cytosol. Oxygen Independent coproporphyrinogen-III oxidase, encoded by WP_014132500.1.
- 2-C-methyl-D-erythritol 2,4-cyclodiphosphate + H+ + Ferredoxin (reduced form 4:2) → 1-hydroxy-2-methyl-2-(E)-butenyl 4-diphosphate + H2O + Ferredoxin (oxidized form 4:2) in the cytosol. 2C-methyl-D-erythritol 2,4 cyclodiphosphate dehydratase, encoded by WP_014132192.1.